Methylglyoxal degradation in Hipposideros armiger

Class: Secondary metabolite metabolism. Proteins placed by automatic annotation (unreviewed entries).

Sub-pathway: (R)-lactate from methylglyoxal
Step 1 of 2: lactoylglutathione lyase (EC 4.4.1.5). Genes: LOC109387782 (A0A8B7S6W9)
  (R)-S-lactoylglutathione = methylglyoxal + glutathione [RHEA:19069]

Not placed at a step:
Other members. Genes: LOC109378659 (A0A8B7QQL5)
